Pathway: One carbon pool by folate - Bubalus bubalis (water buffalo)
KEGG pathway bbub00670
Organism: Bubalus bubalis (water buffalo) (Eukaryotes > Animals > Mammals > Artiodactyla)
Derived from the reference map by orthology, which does not show that the pathway is active here.
Class: Metabolism > Metabolism of cofactors and vitamins

C1-unit interconversion, eukaryotes (module M00141, complete in this genome):
Step 1: Tetrahydrofolate <=> 5,10-Methylenetetrahydrofolate. 5,10-Methylenetetrahydrofolate + Glycine + H2O <=> Tetrahydrofolate + L-Serine (R00945, EC 2.1.2.1). Catalysed by glycine hydroxymethyltransferase: SHMT2 (102398040), SHMT1 (102406755).
Step 2: 5,10-Methylenetetrahydrofolate <=> 5,10-Methenyltetrahydrofolate. 5,10-Methylenetetrahydrofolate + NADP+ <=> 5,10-Methenyltetrahydrofolate + NADPH (R01220, EC 1.5.1.5). Catalysed by methylenetetrahydrofolate dehydrogenase (NADP+) / methenyltetrahydrofolate cyclohydrolase / formyltetrahydrofolate synthetase: MTHFD1 (102414409). Alternatively: 5,10-Methylenetetrahydrofolate + NAD+ <=> 5,10-Methenyltetrahydrofolate + NADH (R01218, EC 1.5.1.15). Catalysed by methylenetetrahydrofolate dehydrogenase(NAD+) / 5,10-methenyltetrahydrofolate cyclohydrolase: MTHFD2L (102390419), MTHFD2 (102394714).
Step 3: 5,10-Methenyltetrahydrofolate <=> 10-Formyltetrahydrofolate. 5,10-Methenyltetrahydrofolate + H2O <=> 10-Formyltetrahydrofolate + H+ (R01655, EC 3.5.4.9). Catalysed by methylenetetrahydrofolate dehydrogenase (NADP+) / methenyltetrahydrofolate cyclohydrolase / formyltetrahydrofolate synthetase: MTHFD1; methylenetetrahydrofolate dehydrogenase(NAD+) / 5,10-methenyltetrahydrofolate cyclohydrolase: MTHFD2L, MTHFD2.
Step 4: 10-Formyltetrahydrofolate <=> Tetrahydrofolate. Tetrahydrofolate + Formate + ATP <=> ADP + Orthophosphate + 10-Formyltetrahydrofolate (R00943, EC 6.3.4.3). Catalysed by methylenetetrahydrofolate dehydrogenase (NADP+) / methenyltetrahydrofolate cyclohydrolase / formyltetrahydrofolate synthetase: MTHFD1; monofunctional C1-tetrahydrofolate synthase, mitochondrial: MTHFD1L (102410735).

Methionine degradation (module M00035, complete in this genome):
Step 1: L-Methionine => S-Adenosyl-L-methionine. Orthophosphate + Diphosphate + S-Adenosyl-L-methionine <=> ATP + L-Methionine + H2O (R00177, EC 2.5.1.6). Catalysed by S-adenosylmethionine synthetase: MAT2A (102392679), MAT2B (102403811), MAT1A (102414032).
Step 2: S-Adenosyl-L-methionine => S-Adenosyl-L-homocysteine. S-Adenosyl-L-methionine + DNA cytosine <=> S-Adenosyl-L-homocysteine + 5-Methylcytosine in DNA (R04858, EC 2.1.1.37). Catalysed by DNA (cytosine-5)-methyltransferase 1: DNMT1 (102411201); DNA (cytosine-5)-methyltransferase 3: DNMT3A (102411368).
Step 3: S-Adenosyl-L-homocysteine => L-Homocysteine. S-Adenosyl-L-homocysteine + H2O <=> Adenosine + L-Homocysteine (R00192, EC 3.13.2.1). Catalysed by adenosylhomocysteinase: AHCY (102390596), AHCYL1 (102394489), AHCYL2 (102401217).
Step 4: L-Serine + L-Homocysteine => L-Cystathionine. L-Serine + L-Homocysteine <=> L-Cystathionine + H2O (R01290, EC 4.2.1.22). Catalysed by cystathionine beta-synthase: CBS (102391003).

Betaine biosynthesis, choline => betaine (module M00555, complete in this genome):
Step 1: Choline => Betaine aldehyde. Choline + Acceptor <=> Betaine aldehyde + Reduced acceptor (R01025, EC 1.1.99.1). Catalysed by choline dehydrogenase: CHDH (102406236).
Step 2: Betaine aldehyde => Betaine. Betaine aldehyde + NAD+ + H2O <=> Betaine + NADH + 2 H+ (R02565, EC 1.2.1.8). Catalysed by aldehyde dehydrogenase family 7 member A1: ALDH7A1 (102391870). Alternatively: Betaine aldehyde + NADP+ + H2O <=> Betaine + NADPH + 2 H+ (R02566, EC 1.2.1.8). Catalysed by aldehyde dehydrogenase family 7 member A1: ALDH7A1.

Betaine metabolism, animals, betaine => glycine (module M00974, complete in this genome):
Step 1: Betaine => N,N-Dimethylglycine. Betaine + L-Homocysteine <=> N,N-Dimethylglycine + L-Methionine (R02821, EC 2.1.1.5). Catalysed by betaine-homocysteine S-methyltransferase: 102394345.
Step 2: N,N-Dimethylglycine => Sarcosine. N,N-Dimethylglycine + Tetrahydrofolate + Electron-transferring flavoprotein <=> Sarcosine + 5,10-Methylenetetrahydrofolate + Reduced electron-transferring flavoprotein (R01565, EC 1.5.8.4). Catalysed by dimethylglycine dehydrogenase: DMGDH (102393250).
Step 3: Sarcosine => Glycine. Sarcosine + Tetrahydrofolate + Electron-transferring flavoprotein <=> Glycine + 5,10-Methylenetetrahydrofolate + Reduced electron-transferring flavoprotein (R00611, EC 1.5.8.3). Catalysed by sarcosine dehydrogenase: SARDH (102407897).

Further reactions:
* L-Cystathionine => L-Cysteine. L-Cystathionine + H2O <=> L-Cysteine + Ammonia + 2-Oxobutanoate (R01001, EC 4.4.1.1). Catalysed by cystathionine gamma-lyase: CTH (102397937).
* 5-Methyltetrahydrofolate <=> Tetrahydrofolate. 5-Methyltetrahydrofolate + L-Homocysteine <=> Tetrahydrofolate + L-Methionine (R00946, EC 2.1.1.13). Catalysed by 5-methyltetrahydrofolate--homocysteine methyltransferase: MTR (102408602).
* Tetrahydrofolate <=> 5,10-Methylenetetrahydrofolate. [Protein]-S8-aminomethyldihydrolipoyllysine + Tetrahydrofolate <=> Dihydrolipoylprotein + 5,10-Methylenetetrahydrofolate + Ammonia (R04125, EC 2.1.2.10). Catalysed by glycine cleavage system T protein (aminomethyltransferase): AMT (102402990).
* 5,10-Methylenetetrahydrofolate => 5-Methyltetrahydrofolate. 5-Methyltetrahydrofolate + NADP+ <=> 5,10-Methylenetetrahydrofolate + NADPH + H+ (R01224, EC 1.5.1.53). Catalysed by methylenetetrahydrofolate reductase (NADPH): MTHFR (102395627).
* 5,10-Methylenetetrahydrofolate <=> Dihydrofolate. dUMP + 5,10-Methylenetetrahydrofolate <=> Dihydrofolate + dTMP (R02101, EC 2.1.1.45). Catalysed by thymidylate synthase: TYMS (102402264).
* Dihydrofolate <=> Tetrahydrofolate. Tetrahydrofolate + NAD+ <=> Dihydrofolate + NADH + H+ (R00936, EC 1.5.1.3). Catalysed by dihydrofolate reductase: DHFR (102416474).
* Dihydrofolate <=> Tetrahydrofolate. Tetrahydrofolate + NADP+ <=> Dihydrofolate + NADPH + H+ (R00939, EC 1.5.1.3). Catalysed by dihydrofolate reductase: DHFR.
* 5,10-Methenyltetrahydrofolate => Folinic acid. Folinic acid <=> 5,10-Methenyltetrahydrofolate + H2O (R02300, EC 2.1.2.10). Catalysed by glycine cleavage system T protein (aminomethyltransferase): AMT.
* Folinic acid => 5,10-Methenyltetrahydrofolate. ATP + Folinic acid + H+ <=> ADP + Orthophosphate + 5,10-Methenyltetrahydrofolate (R02301, EC 6.3.3.2). Catalysed by 5-formyltetrahydrofolate cyclo-ligase: MTHFS (102395095).
* 5,10-Methenyltetrahydrofolate <=> 5-Formiminotetrahydrofolate. 5-Formiminotetrahydrofolate + H+ <=> 5,10-Methenyltetrahydrofolate + Ammonia (R02302, EC 4.3.1.4). Catalysed by glutamate formiminotransferase / formiminotetrahydrofolate cyclodeaminase: FTCD (102396923).
* 5-Formiminotetrahydrofolate <=> Tetrahydrofolate. 5-Formiminotetrahydrofolate + L-Glutamate <=> Tetrahydrofolate + N-Formimino-L-glutamate (R02287, EC 2.1.2.5). Catalysed by glutamate formiminotransferase / formiminotetrahydrofolate cyclodeaminase: FTCD.
* 5,10-Methenyltetrahydrofolate => Tetrahydrofolate. 5'-Phosphoribosylglycinamide + 5,10-Methenyltetrahydrofolate + H2O <=> 5'-Phosphoribosyl-N-formylglycinamide + Tetrahydrofolate (R04326, EC 2.1.2.2). Catalysed by phosphoribosylamine--glycine ligase / phosphoribosylglycinamide formyltransferase / phosphoribosylformylglycinamidine cyclo-ligase: GART (102392383).
* Folinic acid => Tetrahydrofolate. Folinic acid + L-Glutamate <=> Tetrahydrofolate + N-Formyl-L-glutamate (R03189, EC 2.1.2.5). Catalysed by glutamate formiminotransferase / formiminotetrahydrofolate cyclodeaminase: FTCD.
* 10-Formyltetrahydrofolate => Tetrahydrofolate. 10-Formyltetrahydrofolate + NADP+ + H2O <=> Tetrahydrofolate + CO2 + NADPH + H+ (R00941, EC 1.5.1.6). Catalysed by formyltetrahydrofolate dehydrogenase: ALDH1L1 (102408419), ALDH1L2 (102416005).
* 10-Formyltetrahydrofolate <=> Tetrahydrofolate. 10-Formyltetrahydrofolate + 5'-Phosphoribosylglycinamide <=> Tetrahydrofolate + 5'-Phosphoribosyl-N-formylglycinamide (R04325, EC 2.1.2.2). Catalysed by phosphoribosylamine--glycine ligase / phosphoribosylglycinamide formyltransferase / phosphoribosylformylglycinamidine cyclo-ligase: GART.
* 10-Formyltetrahydrofolate <=> Tetrahydrofolate. 10-Formyltetrahydrofolate + 1-(5'-Phosphoribosyl)-5-amino-4-imidazolecarboxamide <=> Tetrahydrofolate + 1-(5'-Phosphoribosyl)-5-formamido-4-imidazolecarboxamide (R04560, EC 2.1.2.3). Catalysed by phosphoribosylaminoimidazolecarboxamide formyltransferase / IMP cyclohydrolase: ATIC (102410931).
* Glycine + S-Adenosyl-L-methionine => Sarcosine + S-Adenosyl-L-homocysteine. S-Adenosyl-L-methionine + Glycine <=> S-Adenosyl-L-homocysteine + Sarcosine (R00367, EC 2.1.1.20). Catalysed by glycine N-methyltransferase: GNMT (102395585).
* L-Homocysteine => L-Methionine. S-Methyl-L-methionine + L-Homocysteine <=> 2 L-Methionine (R11063, EC 2.1.1.10). Catalysed by homocysteine S-methyltransferase: BHMT2 (102394017).
* Folate => Tetrahydrofolate. Tetrahydrofolate + 2 NAD+ <=> Folate + 2 NADH + 2 H+ (R00937, EC 1.5.1.3). Catalysed by dihydrofolate reductase: DHFR.
* Folate => Tetrahydrofolate. Tetrahydrofolate + 2 NADP+ <=> Folate + 2 NADPH + 2 H+ (R00940, EC 1.5.1.3). Catalysed by dihydrofolate reductase: DHFR.
* Folate <=> Dihydrofolate. Dihydrofolate + NAD+ <=> Folate + NADH + H+ (R02235, EC 1.5.1.3). Catalysed by dihydrofolate reductase: DHFR.
* Folate <=> Dihydrofolate. Dihydrofolate + NADP+ <=> Folate + NADPH + H+ (R02236, EC 1.5.1.3). Catalysed by dihydrofolate reductase: DHFR.

Other genes on the map:
* GLDC (102402351): glycine dehydrogenase (decarboxylating), mitochondrial isoform X1 [K00281; EC 1.4.4.2]
* DLD (102413084): dihydrolipoyl dehydrogenase, mitochondrial [K00382; EC 1.8.1.4]
* 102390929: glycine cleavage system H protein [K02437]
* 102397187: glycine cleavage system H protein [K02437]
* GCSH (102400250): glycine cleavage system H protein, mitochondrial [K02437]
* 102414194: glycine cleavage system H protein [K02437]

Modules complete in this genome:
* Methionine degradation (M00035)
* C1-unit interconversion, eukaryotes (M00141)
* Cysteine biosynthesis, homocysteine + serine => cysteine (M00338)
* Betaine biosynthesis, choline => betaine (M00555)
* Glycine cleavage system (M00621)
* Betaine metabolism, animals, betaine => glycine (M00974)
